Organism: Fusobacterium necrogenes. Proteins placed by automatic annotation (unreviewed entries).

Sub-pathway: isopentenyl diphosphate from 1-deoxy-D-xylulose 5-phosphate
Step 1 of 6: 1-deoxy-D-xylulose-5-phosphate reductoisomerase (EC 1.1.1.267). Genes: dxr (NCTC10723_01595, A0A377GYW1)
  2-C-methyl-D-erythritol 4-phosphate + NADP(+) = 1-deoxy-D-xylulose 5-phosphate + NADPH + H(+) [RHEA:13717]
Step 2 of 6: 2-C-methyl-D-erythritol 4-phosphate cytidylyltransferase (EC 2.7.7.60). Genes: ispD (NCTC10723_01659, A0A377GZ78)
  2-C-methyl-D-erythritol 4-phosphate + CTP + H(+) = 4-CDP-2-C-methyl-D-erythritol + diphosphate [RHEA:13429]
Step 3 of 6: 4-(cytidine 5'-diphospho)-2-C-methyl-D-erythritol kinase (EC 2.7.1.148). Genes: ispE (NCTC10723_01701, A0A377GZM5)
  4-CDP-2-C-methyl-D-erythritol + ATP = 4-CDP-2-C-methyl-D-erythritol 2-phosphate + ADP + H(+) [RHEA:18437]
Step 4 of 6: 2-C-methyl-D-erythritol 2,4-cyclodiphosphate synthase (EC 4.6.1.12). Genes: ispF (NCTC10723_00127, A0A377GUT1)
  4-CDP-2-C-methyl-D-erythritol 2-phosphate = 2-C-methyl-D-erythritol 2,4-cyclic diphosphate + CMP [RHEA:23864]
Step 5 of 6: (E)-4-hydroxy-3-methylbut-2-enyl-diphosphate synthase (flavodoxin) (EC 1.17.7.3). Genes: ispG (NCTC10723_00155, A0A377GUU7)
  (2E)-4-hydroxy-3-methylbut-2-enyl diphosphate + oxidized [flavodoxin] + H2O + 2 H(+) = 2-C-methyl-D-erythritol 2,4-cyclic diphosphate + reduced [flavodoxin] [RHEA:43604]
Step 6 of 6: 4-hydroxy-3-methylbut-2-enyl diphosphate reductase (EC 1.17.7.4). Genes: ispH (NCTC10723_01474, A0A377GYE6)
  isopentenyl diphosphate + 2 oxidized [2Fe-2S]-[ferredoxin] + H2O = (2E)-4-hydroxy-3-methylbut-2-enyl diphosphate + 2 reduced [2Fe-2S]-[ferredoxin] + 2 H(+) [RHEA:24488]
  dimethylallyl diphosphate + 2 oxidized [2Fe-2S]-[ferredoxin] + H2O = (2E)-4-hydroxy-3-methylbut-2-enyl diphosphate + 2 reduced [2Fe-2S]-[ferredoxin] + 2 H(+) [RHEA:24825]

Pathway: isopentenyl diphosphate biosynthesis via DXP pathway (isoprenoid biosynthesis) in Fusobacterium necrogenes.
